Organism: Coprobacter fastidiosus NSB1 = JCM 33896. Proteins placed by automatic annotation (unreviewed entries).

Sub-pathway: 1,4-dihydroxy-2-naphthoate from chorismate
Step 2 of 7: 2-succinyl-5-enolpyruvyl-6-hydroxy-3-cyclohexene-1-carboxylic-acid synthase (EC 2.2.1.9). Genes: menD (BC742_0630, A0A495WED6)
  isochorismate + 2-oxoglutarate + H(+) = 5-enolpyruvoyl-6-hydroxy-2-succinyl-cyclohex-3-ene-1-carboxylate + CO2 [RHEA:25593]
Step 6 of 7: 1,4-dihydroxy-2-naphthoyl-CoA synthase (EC 4.1.3.36). Genes: menB (BC742_0629, A0A495WIM8)
  2-succinylbenzoyl-CoA + H(+) = 1,4-dihydroxy-2-naphthoyl-CoA + H2O [RHEA:26562]

Pathway: 1,4-dihydroxy-2-naphthoate biosynthesis (quinol/quinone metabolism) in Coprobacter fastidiosus NSB1 = JCM 33896.
